One subsystem of EMBL GEMs Bacillus anthracis str Sterne, a genome-scale metabolic model of Bacillus anthracis str Sterne: 3 reactions and 2 genes.
The model file names no subsystems; reactions are grouped by the subsystem or pathway that their identifiers have in BiGG, VMH, KEGG or MetaCyc, so a group may be only a fragment of its pathway.

1. L-2,3,4,5-tetrahydrodipicolinate N2-acetyltransferase, EC 2.3.1.89
   Acetyl-CoA + H2O + 2,3,4,5-Tetrahydrodipicolinate → Coenzyme A + N-Acetyl-L-2-amino-6-oxopimelate  (cytosol)
   Genes: YP_029596.1

2. E N-acetyl-L,L-diaminopimelate aminotransferase, EC 2.6.1.-
   L-Glutamate + N-Acetyl-L-2-amino-6-oxopimelate ⇌ 2-Oxoglutarate + N6-Acetyl-LL-2,6-diaminoheptanedioate  (cytosol)
   Genes: YP_029073.1

3. N-acetyl-L,L-diaminopimelate deacetylase, EC 3.5.1.47
   H2O + N6-Acetyl-LL-2,6-diaminoheptanedioate ⇌ LL-2,6-Diaminoheptanedioate + Acetate  (cytosol)

Genes: YP_029073.1, YP_029596.1

Subsystem: Lysine biosynthesis